MapMan bin: RNA processing > RNA modification > pseudouridylation > tRNA pseudouridine synthase (TruA)
Species: Marchantia polymorpha
Database: MapMan bin assignment (PLAZA 5.0)
Identifier: 16.5.3.1
Parent bin: RNA processing > RNA modification > pseudouridylation

Genes assigned to this bin (6):
Mapoly0139s0011, Mapoly0016s0042, Mapoly0001s0557, Mapoly0209s0002, Mapoly0146s0022, Mapoly0057s0025
